A KEGG organism pathway
Organism: Candidatus Pantoea soli (Prokaryotes > Bacteria > Enterobacteria > Pantoea)
Projected from a reference pathway through KEGG orthologs, so not all of it need apply to this organism.

## Reaction sequence 1
Step 1: D-Glyceraldehyde 3-phosphate + Pyruvate <=> 1-Deoxy-D-xylulose 5-phosphate. Pyruvate + D-Glyceraldehyde 3-phosphate <=> 1-Deoxy-D-xylulose 5-phosphate + CO2 (R05636, EC 2.2.1.7). Catalysed by 1-deoxy-D-xylulose-5-phosphate synthase: D8B20_04470.
Step 2: 1-Deoxy-D-xylulose 5-phosphate => 2-C-Methyl-D-erythritol 4-phosphate. 2-C-Methyl-D-erythritol 4-phosphate + NADP+ <=> 1-Deoxy-D-xylulose 5-phosphate + NADPH + H+ (R05688, EC 1.1.1.267). Catalysed by 1-deoxy-D-xylulose-5-phosphate reductoisomerase: D8B20_03660.
Step 3: 2-C-Methyl-D-erythritol 4-phosphate => 4-(Cytidine 5'-diphospho)-2-C-methyl-D-erythritol. 2-C-Methyl-D-erythritol 4-phosphate + CTP <=> 4-(Cytidine 5'-diphospho)-2-C-methyl-D-erythritol + Diphosphate (R05633, EC 2.7.7.60). Catalysed by 2-C-methyl-D-erythritol 4-phosphate cytidylyltransferase: D8B20_13540.
Step 4: 4-(Cytidine 5'-diphospho)-2-C-methyl-D-erythritol => 2-Phospho-4-(cytidine 5'-diphospho)-2-C-methyl-D-erythritol. 4-(Cytidine 5'-diphospho)-2-C-methyl-D-erythritol + ATP <=> 2-Phospho-4-(cytidine 5'-diphospho)-2-C-methyl-D-erythritol + ADP (R05634, EC 2.7.1.148). Catalysed by 4-diphosphocytidyl-2-C-methyl-D-erythritol kinase: D8B20_10045.
Step 5: 2-Phospho-4-(cytidine 5'-diphospho)-2-C-methyl-D-erythritol => 2-C-Methyl-D-erythritol 2,4-cyclodiphosphate. 2-Phospho-4-(cytidine 5'-diphospho)-2-C-methyl-D-erythritol <=> 2-C-Methyl-D-erythritol 2,4-cyclodiphosphate + CMP (R05637, EC 4.6.1.12). Catalysed by 2-C-methyl-D-erythritol 2,4-cyclodiphosphate synthase: D8B20_13535.
Step 6: 2-C-Methyl-D-erythritol 2,4-cyclodiphosphate => 1-Hydroxy-2-methyl-2-butenyl 4-diphosphate. 2-C-Methyl-D-erythritol 2,4-cyclodiphosphate + 2 Reduced ferredoxin <=> 1-Hydroxy-2-methyl-2-butenyl 4-diphosphate + H2O + 2 Oxidized ferredoxin (R08689, EC 1.17.7.1). Catalysed by (E)-4-hydroxy-3-methylbut-2-enyl-diphosphate synthase: D8B20_12710. Alternatively: 1-Hydroxy-2-methyl-2-butenyl 4-diphosphate + H2O + Oxidized flavodoxin <=> 2-C-Methyl-D-erythritol 2,4-cyclodiphosphate + Reduced flavodoxin (R10859, EC 1.17.7.3). Catalysed by (E)-4-hydroxy-3-methylbut-2-enyl-diphosphate synthase: D8B20_12710.
Step 7: 1-Hydroxy-2-methyl-2-butenyl 4-diphosphate => Isopentenyl diphosphate. 1-Hydroxy-2-methyl-2-butenyl 4-diphosphate + 2 Reduced ferredoxin + 2 H+ <=> Isopentenyl diphosphate + 2 Oxidized ferredoxin + H2O (R05884, EC 1.17.7.4). Catalysed by 4-hydroxy-3-methylbut-2-en-1-yl diphosphate reductase: D8B20_03100.
Step 8: Isopentenyl diphosphate <=> Dimethylallyl diphosphate (R01123, EC 5.3.3.2). Catalysed by isopentenyl-diphosphate Delta-isomerase: D8B20_05740.

## Reaction sequence 2
Step 1: Dimethylallyl diphosphate + Isopentenyl diphosphate => Geranyl diphosphate. Dimethylallyl diphosphate + Isopentenyl diphosphate <=> Diphosphate + Geranyl diphosphate (R01658, EC 2.5.1.1). Catalysed by farnesyl diphosphate synthase: D8B20_04475; geranylgeranyl diphosphate synthase, type II: D8B20_19300.
Step 2: Geranyl diphosphate + Isopentenyl diphosphate => trans,trans-Farnesyl diphosphate. Geranyl diphosphate + Isopentenyl diphosphate <=> Diphosphate + trans,trans-Farnesyl diphosphate (R02003, EC 2.5.1.10). Catalysed by farnesyl diphosphate synthase: D8B20_04475; geranylgeranyl diphosphate synthase, type II: D8B20_19300.
Step 3: trans,trans-Farnesyl diphosphate + Isopentenyl diphosphate => Geranylgeranyl diphosphate. trans,trans-Farnesyl diphosphate + Isopentenyl diphosphate <=> Diphosphate + Geranylgeranyl diphosphate (R02061, EC 2.5.1.29). Catalysed by geranylgeranyl diphosphate synthase, type II: D8B20_19300.

## Further reactions
- trans-Anhydromevalonate 5-phosphate => Isopentenyl phosphate. trans-Anhydromevalonate 5-phosphate <=> Isopentenyl phosphate + CO2 (R12895, EC 4.1.1.126). Catalysed by flavin prenyltransferase: D8B20_11830.
- 1-Hydroxy-2-methyl-2-butenyl 4-diphosphate => Dimethylallyl diphosphate. Dimethylallyl diphosphate + 2 Oxidized ferredoxin + H2O <=> 1-Hydroxy-2-methyl-2-butenyl 4-diphosphate + 2 Reduced ferredoxin + 2 H+ (R08210, EC 1.17.7.4). Catalysed by 4-hydroxy-3-methylbut-2-en-1-yl diphosphate reductase: D8B20_03100.
- trans,trans-Farnesyl diphosphate => di-trans,poly-cis-Undecaprenyl diphosphate. trans,trans-Farnesyl diphosphate + 8 Isopentenyl diphosphate <=> di-trans,poly-cis-Undecaprenyl diphosphate + 8 Diphosphate (R06447, EC 2.5.1.31). Catalysed by undecaprenyl diphosphate synthase: D8B20_03665.
- trans,trans-Farnesyl diphosphate => all-trans-Octaprenyl diphosphate. trans,trans-Farnesyl diphosphate + 5 Isopentenyl diphosphate <=> all-trans-Octaprenyl diphosphate + 5 Diphosphate (R09248, EC 2.5.1.90). Catalysed by octaprenyl-diphosphate synthase: D8B20_02045.

## Compounds on the reference map, across all species
Pyruvate; Acetyl-CoA; D-Glyceraldehyde 3-phosphate; Isopentenyl diphosphate; Dimethylallyl diphosphate; Acetoacetyl-CoA; Geranyl diphosphate; Geranylgeranyl diphosphate; (S)-3-Hydroxy-3-methylglutaryl-CoA; (R)-Mevalonate; trans,trans-Farnesyl diphosphate; (R)-5-Phosphomevalonate; (2E,6E)-Farnesol; (R)-5-Diphosphomevalonate; all-trans-Hexaprenyl diphosphate; cis-1,4-Polyisoprene; 2-trans,6-trans-Farnesal; all-trans-Nonaprenyl diphosphate; all-trans-Octaprenyl diphosphate; all-trans-Heptaprenyl diphosphate; Protein C-terminal S-farnesyl-L-cysteine; di-trans,poly-cis-Undecaprenyl diphosphate; Protein C-terminal S-farnesyl-L-cysteine methyl ester; Phytyl diphosphate; ditrans,polycis-Polyprenyl diphosphate; Polyprenol; 2-C-Methyl-D-erythritol 4-phosphate; 4-(Cytidine 5'-diphospho)-2-C-methyl-D-erythritol; 2-Phospho-4-(cytidine 5'-diphospho)-2-C-methyl-D-erythritol; 1-Deoxy-D-xylulose 5-phosphate; 2-C-Methyl-D-erythritol 2,4-cyclodiphosphate; 1-Hydroxy-2-methyl-2-butenyl 4-diphosphate; Isoprene; 2-cis,6-trans-Farnesyl diphosphate; all-trans-Decaprenyl diphosphate; trans,octacis-Decaprenyl diphosphate; Farnesylcysteine; 2-cis,6-cis-Farnesyl diphosphate; tritrans,heptacis-Undecaprenyl diphosphate; trans,polycis-Polyprenyl diphosphate; S-Farnesyl protein; trans,trans-Farnesyl phosphate; Isopentenyl phosphate; (R)-Mevalonate 3-phosphate; (R)-Mevalonate 3,5-bisphosphate; trans-Anhydromevalonate 5-phosphate

This pathway is Terpenoid backbone biosynthesis - Candidatus Pantoea soli.
KEGG pathway pdis00900
Class: Metabolism > Metabolism of terpenoids and polyketides

Terpenoids, also known as isoprenoids, are a large class of natural products consisting of isoprene (C5) units. There are two biosynthetic pathways, the mevalonate pathway and the non-mevalonate pathway or the MEP/DOXP pathway, for the terpenoid building blocks: isopentenyl diphosphate (IPP) and dimethylallyl diphosphate (DMAPP). The action of prenyltransferases then generates higher-order building blocks: geranyl diphosphate (GPP), farsenyl diphosphate (FPP), and geranylgeranyl diphosphate (GGPP), which are the precursors of monoterpenoids (C10), sesquiterpenoids (C15), and diterpenoids (C20), respectively. Condensation of these building blocks gives rise to the precursors of sterols (C30) and carotenoids (C40). The MEP/DOXP pathway is absent in higher animals and fungi, but in green plants the MEP/DOXP and mevalonate pathways co-exist in separate cellular compartments. The MEP/DOXP pathway, operating in the plastids, is responsible for the formation of essential oil monoterpenes and linalyl acetate, some sesquiterpenes, diterpenes, and carotenoids and phytol. The mevalonate pathway, operating in the cytosol, gives rise to triterpenes, sterols, and most sesquiterpenes.

## Modules complete in this genome
- C10-C20 isoprenoid biosynthesis, bacteria (M00364)
- C5 isoprenoid biosynthesis, non-mevalonate pathway (M00096)

## Related pathways
- Glycolysis / Gluconeogenesis; Ubiquinone and other terpenoid-quinone biosynthesis; Cysteine and methionine metabolism; Carotenoid biosynthesis
